# Integrated stress response (ISR) signaling pathway - Neisseria sicca
KEGG pathway nsc04156
Organism: Neisseria sicca (Prokaryotes > Bacteria > Betaproteobacteria > Neisseria)
Genes are placed on KEGG's reference pathway by orthology. The organism may not use every step.
Class: Cellular Processes > Cell growth and death

## Genes
  dnaK (J7445_08310): molecular chaperone DnaK [K04043]
  groL (J7445_07575): chaperonin GroEL [K04077; EC 5.6.1.7]
